# Multi-process regulation > TOR (Target Of Rapamycin) signalling > TORC complex > regulatory component RAPTOR

Organism: Petunia axillaris
Source: MapMan bin assignment (PLAZA 5.0)

Genes assigned to this bin (2):
- Peaxi162Scf00595g00112
- Peaxi162Scf00744g00021

Identifier: 27.10.1.2
Parent bin: Multi-process regulation > TOR (Target Of Rapamycin) signalling > TORC complex
